# Selenium Metabolism (SMP0645398)

Organism: Odoribacter laneus YIT 12061
Category: Metabolite Pathway / Metabolic
Propagated by homology from SMP0001908

## Summary
The selenium metabolism begins with the introduction of selenate and selenite to the cytosol through a sulphate permease system. Once in the cell, selenate can be reduced to selenite through nitrate reductases A and Z. Selenite then interacts with glutathione and 2 hydrogen ions resulting in the release of 2 water molecules, a hydroxide molecule, a glutathione disulfide and a selenodiglutathione. The latter compound then reacts with NADPH+H resulting in the release of a NADP, a glutathione and a glutathioselenol. Glutathiolselenol can then be oxidize resulting in a a glutathiolselenol ion which can then interact with a water molecule resulting in a release of glutathion and selenium Glutathiolselenol can also react with NADPH and hydrogen ion resulting in a release of glutathione, NADP, a hydroxide molecule and a hydrogen selenide. This compound can react in a reversible reaction by being oxidized resulting in a hydrogen selenide ion . This compound can then be phosphorylated by interacting with an ATP and releasing a AMP, a phosphate and a selenophosphate.

## Reactions among these elements
1. Selenite => Selenic acid
2. Selenite => Selenodiglutathione
3. Selenodiglutathione => glutathioselenol
4. glutathioselenol => Hydrogen selenide
5. Selenodiglutathione + Glutathione => Oxidized glutathione + glutathioselenol
6. Selenite + 4 Glutathione + 2 Hydrogen Ion => Selenodiglutathione + Oxidized glutathione + 3 Water

## Proteins
Oxidoreductase; Alpha-N-acetylglucosaminidase; Methylmalonyl-CoA decarboxylase; Fibronectin

## Genes in the diagram
HMPREF9449_02542, HMPREF9449_02308, HMPREF9449_02045, rnfB, HMPREF9449_01149, HMPREF9449_01900, HMPREF9449_01503, HMPREF9449_02437, HMPREF9449_01676

## Compounds and other labels in the diagram
Adenosine monophosphate; Adenosine triphosphate; Butyryl-CoA; Electron; Glutathione; glutathioselenium; glutathioselenol; Hydrogen Ion; Hydrogen selenide; hydrogen selenide ion; Hydroxide; NADP; NADPH; Oxidized glutathione; Phosphate; Protein; Selenic acid; Selenite; Selenium; Selenodiglutathione; Selenophosphate; Water